# Ribosome - Plasmodium relictum
KEGG pathway prel03010
Organism: Plasmodium relictum (Eukaryotes > Protists > Alveolates > Apicomplexans)
Derived from the reference map by orthology, which does not show that the pathway is active here.
Only part of this genome's gene assignments is listed here.
Class: Genetic Information Processing > Translation

Genes:
* PRELSG_1239800: 60S ribosomal protein L1, putative [K02865]
* PRELSG_1336800: 60S ribosomal protein L10, putative [K02866]
* PRELSG_0203800: 60S ribosomal protein L11a, putative [K02868]
* RPL17 (PRELSG_1009300): large subunit ribosomal protein L17 [K02879]
* RPL21 (PRELSG_1325200): large subunit ribosomal protein L21e [K02889]
* RPL23 (PRELSG_1204900): large subunit ribosomal protein L23Ae [K02893]
* PRELSG_1265000: 60S ribosomal protein L23, putative [K02894]
* PRELSG_0822900: 60S ribosomal protein L26, putative [K02898]
* PRELSG_1130100: 60S ribosomal protein L27a, putative [K02900]
* RPL27 (PRELSG_1220100): large subunit ribosomal protein L27e [K02901]
* RPL31 (PRELSG_1028700): large subunit ribosomal protein L31e [K02910]
* RPL32 (PRELSG_0701100): large subunit ribosomal protein L32e [K02912]
* RPL34 (PRELSG_0108600): large subunit ribosomal protein L34e [K02915]
* RPL36 (PRELSG_API03500): large subunit ribosomal protein L36 [K02919]
* RPL36 (PRELSG_0906900): large subunit ribosomal protein L36e [K02920]
* PRELSG_0412600: 60S ribosomal protein L37ae, putative [K02921]
* RPL37 (PRELSG_0104300): large subunit ribosomal protein L37e [K02922]
* RPL38 (PRELSG_0927300): large subunit ribosomal protein L38e [K02923]
* RPL3 (PRELSG_0611400): large subunit ribosomal protein L3e [K02925]
* RPL44 (PRELSG_0831300): large subunit ribosomal protein L44e [K02929]
* RPL4 (PRELSG_1025400): large subunit ribosomal protein L4e [K02930]
* PRELSG_1326700: 60S ribosomal protein L5, putative [K02932]
* PRELSG_1326600: 60S ribosomal protein L7-3, putative [K02936]
* PRELSG_0828500: 60S ribosomal protein L7, putative [K02937]
* RPL2 (PRELSG_1015000): large subunit ribosomal protein L8e [K02938]
* RPP1 (PRELSG_0900200): large subunit ribosomal protein LP1 [K02942]
* RPS11 (PRELSG_0820500): small subunit ribosomal protein S11e [K02949]
* RPS15 (PRELSG_1111800): small subunit ribosomal protein S13e [K02953]
* PRELSG_1015700: 40S ribosomal protein S11, putative [K02955]
* PRELSG_1408800: mitochondrial ribosomal protein S15 precursor, putative [K02956]
* PRELSG_0411200: 40S ribosomal protein S15A, putative [K02957]
* RPS19 (PRELSG_1415700): small subunit ribosomal protein S15e [K02958]
* PRELSG_1105400: mitochondrial ribosomal protein S17 precursor, putative [K02961]
* PRELSG_1457800: 40S ribosomal protein S17, putative [K02962]
* RPS19 (PRELSG_API02600): small subunit ribosomal protein S19 [K02965]
* RPS19 (PRELSG_0516900): small subunit ribosomal protein S19e [K02966]
* PRELSG_0801300: 40S ribosomal protein S20e, putative [K02969]
* RPS21 (PRELSG_0941400): small subunit ribosomal protein S21e [K02971]
* PRELSG_0828700: 40S ribosomal protein S23, putative [K02973]
* RPS24 (PRELSG_1012400): small subunit ribosomal protein S24e [K02974]
* RPS26 (PRELSG_0402200): small subunit ribosomal protein S26e [K02976]
* RPS27 (PRELSG_1406100): small subunit ribosomal protein S27e [K02978]
* PRELSG_1234000: 40S ribosomal protein S5, putative [K02981]
* PRELSG_0815100: 40S ribosomal protein S3A, putative [K02984]
* PRELSG_1214900: 40S ribosomal protein S3, putative [K02985]
* PRELSG_1342600: 40S ribosomal protein S8e, putative [K02995]
* PRELSG_0934700: mitochondrial ribosomal protein S9 precursor, putative [K02996]
* RPS2 (PRELSG_0610400): small subunit ribosomal protein SAe [K02998]
* RACK (PRELSG_1309000): guanine nucleotide-binding protein subunit beta-2-like 1 protein [K14753]
* PRELSG_0914400: conserved Plasmodium protein, unknown function [K15033; EC 3.1.1.29]
